KBase model GCF_000317795.1: genome-scale metabolic model of Caldisphaera lagunensis DSM 15908

The model has 729 reactions, 740 metabolites and 303 genes. Metabolites by compartment: cytosol 686, extracellular space 54.
The model file names no subsystems; reactions are grouped by the subsystem or pathway that their identifiers have in BiGG, VMH, KEGG or MetaCyc, so a group may be only a fragment of its pathway.

Subsystems (reactions, genes):
- Reactions with no subsystem: 144, 64
- Exchange and demand reactions: 57, 0
- Transport: 39, 20
- Purine metabolism: 30, 10
- Pyrimidine metabolism: 26, 18
- Porphyrin and chlorophyll metabolism: 22, 9
- Lipopolysaccharide biosynthesis: 18, 0
- Fatty acid elongation: 17, 7
- Glycolysis / Gluconeogenesis: 17, 26
- Phenylalanine, tyrosine and tryptophan biosynthesis: 17, 13
- Glycine, serine and threonine metabolism: 17, 21
- Glycerophospholipid metabolism: 14, 1
- Fatty acid biosynthesis: 14, 9
- Pantothenate and CoA biosynthesis: 12, 5
- Ubiquinone and other terpenoid-quinone biosynthesis: 12, 5
- Cysteine and methionine metabolism: 11, 10
- Folate biosynthesis: 10, 2
- Nicotinate and nicotinamide metabolism: 10, 7
- Lipopolysaccharide Biosynthesis / Recycling: 10, 0
- Riboflavin metabolism: 9, 4
- Propanoate metabolism: 9, 11
- Terpenoid backbone biosynthesis: 9, 4
- Arginine and proline metabolism: 8, 7
- Valine, leucine and isoleucine degradation: 8, 8
- Alanine, aspartate and glutamate metabolism: 8, 8
- Pentose phosphate pathway: 8, 6
- Citrate cycle (TCA cycle): 7, 8
- Peptidoglycan biosynthesis: 6, 2
- Inorganic Ion Transport and Metabolism: 6, 3
- Transport, Inner Membrane: 6, 5
- Fatty Acid Degradation: 6, 7
- Amino sugar and nucleotide sugar metabolism: 6, 5
- Lysine biosynthesis: 6, 2
- Streptomycin biosynthesis: 5, 5
- Thiamine metabolism: 5, 2
- Histidine metabolism: 5, 3
- Valine, leucine and isoleucine biosynthesis: 5, 3
- Glyoxylate and dicarboxylate metabolism: 4, 4
- Alternate Carbon Metabolism: 4, 1
- beta-Alanine metabolism: 3, 3
- Oxidative Phosphorylation: 3, 9
- Methane metabolism: 3, 3
- Pyruvate metabolism: 3, 5
- Galactose metabolism: 3, 4
- Cofactor and Prosthetic Group Biosynthesis: 3, 1
- One carbon pool by folate: 3, 0
- D-Glutamine and D-glutamate metabolism: 3, 0
- Starch and sucrose metabolism: 2, 1
- superpathway of chorismate metabolism: 2, 1
- Lysine degradation: 2, 3
- Butanoate metabolism: 2, 8
- Tyrosine metabolism: 2, 1
- Citric Acid Cycle: 2, 6
- Glutathione metabolism: 2, 3
- Phenylalanine metabolism: 2, 3
- adenosylcobalamin biosynthesis II (aerobic): 2, 1
- Vitamin B6 metabolism: 2, 2
- long-chain fatty acid activation: 2, 5
- Valine, leucine, and isoleucine metabolism: 2, 3
- Lipid A-core biosynthesis (E. coli K-12): 2, 0
- Transport, extracellular: 2, 0
- Cell Envelope Biosynthesis: 2, 0
- Fatty Acid Metabolism: 2, 0
- Caffeine metabolism: 2, 0
- Biosynthesis of siderophore group nonribosomal peptides: 1, 1
- (aminomethyl)phosphonate degradation: 1, 1
- Cysteine Metabolism: 1, 1
- Transport, Vacuolar: 1, 0
- Purine and Pyrimidine Biosynthesis: 1, 1
- Naphthalene degradation: 1, 1
- Peptidoglycan Metabolism: 1, 1
- Inositol phosphate metabolism: 1, 1
- Synthesis and degradation of ketone bodies: 1, 1
- Lipoic acid metabolism: 1, 1
- superoxide radicals degradation: 1, 1
- Oxidoreduction of electron transfer metabolites: 1, 8
- rubber biosynthesis: 1, 1
- Biotin metabolism: 1, 1
- acetoin degradation: 1, 2
- aerobic respiration I (cytochrome c): 1, 6
- Carbon fixation in photosynthetic organisms: 1, 2
- Methionine and cysteine metabolism: 1, 1
- Central Metabolism: 1, 4
- Carbon fixation pathways in prokaryotes: 1, 6
- Glycerolipid metabolism: 1, 5
- arsenic detoxification (mammals): 1, 1
- superpathway of histidine, purine, and pyrimidine biosynthesis: 1, 1
- Fatty acid activation: 1, 5
- Nucleotides and nucleic acids: 1, 0
- 1,3-propanediol biosynthesis (engineered): 1, 0
- trehalose biosynthesis I: 1, 0
- hydrogen oxidation II (aerobic, NAD): 1, 0
- Nitrogen metabolism: 1, 0
- Biosynthesis of vancomycin group antibiotics: 1, 0
- L-leucine degradation I: 1, 0
- UTP and CTP dephosphorylation II: 1, 0
- superpathway of (Kdo)2-lipid A biosynthesis: 1, 0
- Fatty acid synthesis: 1, 0
- L-lysine biosynthesis I: 1, 0
- Teichoic acid biosynthesis: 1, 0
- Aminobenzoate degradation: 1, 0
- Threonine and Lysine Metabolism: 1, 0
- Nucleotide Salvage Pathway: 1, 0
- superpathway of purine nucleotides de novo biosynthesis II: 1, 0
- Proline Metabolism: 1, 0
- Nucleotide Metabolism: 1, 0
- Sulfur metabolism: 1, 0
- D-Alanine metabolism: 1, 0

Biomass reaction GramNegativeBiomass auto biomass: 35.5403 H2O + 40.1102 ATP + 0.00309647 NAD + 0.00309647 NADP + 0.00309647 CoA + 0.00309647 FAD + 0.00309647 Pyridoxal phosphate + 0.00309647 S-Adenosyl-L-methionine + 0.219088 L-Glutamate + 0.00309647 Heme + 0.00309647 Mn2+ + 0.50987 Glycine + 0.00309647 Zn2+ + 0.427934 L-Alanine + 0.135407 GTP + 0.285438 L-Lysine + 0.200831 L-Aspartate + 0.00309647 GSH + 0.00309647 Sulfate + 0.246697 L-Arginine + 0.0841036 CTP + 0.219088 L-Glutamine + 0.179456 L-Serine + 0.00309647 TPP + 0.00309647 Cu2+ + 0.127801 L-Methionine + 0.0908319 UTP + 0.00309647 Ca2+ + 0.0472019 L-Tryptophan + 0.154519 L-Phenylalanine + 0.120677 L-Tyrosine + 0.0761465 L-Cysteine + 0.00309647 Tetrahydrofolate + 0.00309647 Cl- + 0.375389 L-Leucine + 0.0224336 dATP + 0.00309647 Putrescine + 0.0792636 L-Histidine + 0.184355 L-Proline + 0.200831 L-Asparagine + 0.00309647 Co2+ + 0.352233 L-Valine + 0.211073 L-Threonine + 0.00309647 Calomide + 0.00309647 10-Formyltetrahydrofolate + 0.00309647 K+ + 0.00309647 Riboflavin + 0.00961439 dGTP + 0.00309647 Mg + 0.00309647 Spermidine + 0.241799 L-Isoleucine + 0.00309647 5-Methyltetrahydrofolate + 0.00961439 dCTP + 0.0224336 TTP + 0.00309647 Siroheme + 0.0250106 Bactoprenyl diphosphate + 0.00309647 Fe2+ + 0.00309647 fe3 + 0.00309647 ACP + 0.00309647 2-Demethylmenaquinone 8 + 0.0250106 core oligosaccharide lipid A + 0.00309647 Menaquinone 8 + 0.010648 phosphatidylethanolamine dioctadecanoyl + 0.010648 Phosphatidylglycerol dioctadecanoyl + 0.00309647 Ubiquinone-8 + 0.0250106 Peptidoglycan polymer (n subunits) + 0.010648 Diisoheptadecanoylphosphatidylethanolamine + 0.010648 Dianteisoheptadecanoylphosphatidylethanolamine + 0.010648 Diisoheptadecanoylphosphatidylglycerol + 0.010648 Dianteisoheptadecanoylphosphatidylglycerol + 0.010648 Stearoylcardiolipin (B. subtilis) + 0.010648 Isoheptadecanoylcardiolipin (B. subtilis) + 0.010648 Anteisoheptadecanoylcardiolipin (B. subtilis) + Protein biosynthesis + DNA replication + RNA transcription => 40 ADP + 39.9969 Phosphate + 0.484614 PPi + 40 H+ + 0.00309647 Dimethylbenzimidazole + 0.00309647 Cobinamide + Biomass + 0.00309647 apo-ACP + 0.0250106 Peptidoglycan polymer (n-1 subunits)